Organism: Lupinus albus
Source: MapMan bin assignment (PLAZA 5.0)

Phosphatidate phosphatase (6):
Lalb_Chr10g0104361, Lalb_Chr10g0091461, Lalb_Chr21g0308701, Lalb_Chr02g0145721, Lalb_Chr06g0165821, Lalb_Chr04g0257651

Phosphatidate phosphatase (1):
Lalb_Chr05g0225591

Phosphatidate phosphatase (2):
Lalb_Chr06g0171481, Lalb_Chr21g0314711

Phosphatidate phosphatase (1):
Lalb_Chr05g0212641

MapMan bin: Lipid metabolism > glycerolipid biosynthesis > diacylglycerol
Identifier: 5.2.2
Parent bin: Lipid metabolism > glycerolipid biosynthesis
Child terms with annotated genes: Lipid metabolism > glycerolipid biosynthesis > diacylglycerol > phosphatidate phosphatase (LPP-alpha) (6); Lipid metabolism > glycerolipid biosynthesis > diacylglycerol > phosphatidate phosphatase (LPP-beta) (1); Lipid metabolism > glycerolipid biosynthesis > diacylglycerol > phosphatidate phosphatase (LPP-gamma) (2); Lipid metabolism > glycerolipid biosynthesis > diacylglycerol > phosphatidate phosphatase (LPP-epsilon) (1)
